# Nitrogen metabolism - Diuraphis noxia (Russian wheat aphid)
KEGG pathway dnx00910
Organism: Diuraphis noxia (Russian wheat aphid) (Eukaryotes > Animals > Insects > other Insecta)
Genes are placed on KEGG's reference pathway by orthology. The organism may not use every step.
Class: Metabolism > Energy metabolism

The biological process of the nitrogen cycle is a complex interplay among different microorganisms catalyzing different reactions, where nitrogen is found in various oxidation states ranging from +5 in nitrate to -3 in ammonia. The core nitrogen cycle involves four reduction pathways and two oxidation pathways. Nitrogen fixation is the process of reducing atmospheric molecular nitrogen to ammonia, a biologically useful reduced form incorporated into amino acids and other vital compounds. The ability of fixing atmospheric nitrogen by the nitrogenase enzyme complex is present in restricted prokaryotes (diazotrophs). The other reduction pathways are assimilatory nitrate reduction and dissimilatory nitrate reduction both for conversion to ammonia, and denitrification. Denitrification is a respiration in which nitrate or nitrite is reduced as a terminal electron acceptor under low oxygen or anoxic conditions, producing gaseous nitrogen compounds (N2, NO and N2O) to the atmosphere. The two oxidation pathways are nitrification and anaerobic ammonium oxidation (anammox). Nitrification is the oxidation of ammonia (NH3) with oxygen into nitrite followed by the oxidation of nitrite into nitrate. The first step is performed by ammonia-oxidizing microorganisms (e.g., Nitrosomonas and Nitrosococcus) and the second step by nitrite-oxidizing microorganisms (e.g., Nitrobacter). Anammox is a biochemical process of oxidizing ammonium (NH4+) into dinitrogen gas (N2) using nitrite as an electron acceptor. It occurs in the anammoxosome, a membrane bound compartment inside the cytoplasm, of anammox bacteria (e.g., Planctomycetes).

Reactions
- Ammonia => L-Glutamine. ATP + L-Glutamate + Ammonia <=> ADP + Orthophosphate + L-Glutamine (R00253, EC 6.3.1.2). Catalysed by glutamine synthetase: Gs2 (107162256).
- L-Glutamate <=> Ammonia. L-Glutamate + NAD+ + H2O <=> 2-Oxoglutarate + Ammonia + NADH + H+ (R00243, EC 1.4.1.3). Catalysed by glutamate dehydrogenase (NAD(P)+): Gdh (107173382).
- L-Glutamate <=> Ammonia. L-Glutamate + NADP+ + H2O <=> 2-Oxoglutarate + Ammonia + NADPH + H+ (R00248, EC 1.4.1.3). Catalysed by glutamate dehydrogenase (NAD(P)+): Gdh.
- L-Glutamine => L-Glutamate. 2 L-Glutamate + NAD+ <=> L-Glutamine + 2-Oxoglutarate + NADH + H+ (R00093, EC 1.4.1.14). Catalysed by glutamate synthase (NADH): 107164646.
- CO2 => HCO3-. HCO3- + H+ <=> CO2 + H2O (R10092, EC 4.2.1.1). Catalysed by carbonic anhydrase: 107162214, 107164363, CAH1 (107166924), 107173068; carbonic anhydrase: 107163194, CAHbeta (107163237).

Compounds on the reference map, across all species
Oxygen; CO2; Ammonia; L-Glutamate; Formate; L-Glutamine; Nitrite; Carbamoyl phosphate; Hydroxylamine; Nitrate; HCO3-; Formamide; Nitric oxide; Nitrogen; Nitrile; Nitrous oxide; Cyanate; Carbamate; Hydrazine; Nitroalkane

Related pathways
- Arginine biosynthesis; Alanine, aspartate and glutamate metabolism; Glyoxylate and dicarboxylate metabolism
